Organism: Epilithonimonas mollis. Proteins placed by automatic annotation (unreviewed entries).

Member: glycine hydroxymethyltransferase (EC 2.1.2.1). Genes: glyA (SAMN05444371_2024, A0A1M6RQC0)
  (6R)-5,10-methylene-5,6,7,8-tetrahydrofolate + glycine + H2O = (6S)-5,6,7,8-tetrahydrofolate + L-serine [RHEA:15481]
Member: methylenetetrahydrofolate reductase (NADH) (EC 1.5.1.54); methylenetetrahydrofolate reductase [NAD(P)H] (EC 1.5.1.20). Genes: SAMN05444371_1810 (A0A1M6RCK9)
  (6S)-5-methyl-5,6,7,8-tetrahydrofolate + NAD(+) = (6R)-5,10-methylene-5,6,7,8-tetrahydrofolate + NADH + H(+) [RHEA:19821]
Member: methenyltetrahydrofolate cyclohydrolase (EC 3.5.4.9); methylenetetrahydrofolate dehydrogenase (NADP(+)) (EC 1.5.1.5). Genes: folD (SAMN05444371_1517, A0A1M6Q508)
  (6R)-5,10-methenyltetrahydrofolate + H2O = (6R)-10-formyltetrahydrofolate + H(+) [RHEA:23700]
  (6R)-5,10-methylene-5,6,7,8-tetrahydrofolate + NADP(+) = (6R)-5,10-methenyltetrahydrofolate + NADPH [RHEA:22812]

Pathway: tetrahydrofolate interconversion (one-carbon metabolism) in Epilithonimonas mollis.
